Coenzyme metabolism > chlorophyll metabolism > chlorophyll biosynthesis > divinyl chlorophyllide-a 8-vinyl-reductase (DVR)
Marchantia polymorpha, MapMan bin assignment (PLAZA 5.0)

Identifier: 7.13.1.7
Parent bin: Coenzyme metabolism > chlorophyll metabolism > chlorophyll biosynthesis

Genes assigned to this bin (1):
- Mapoly0058s0049
